L-valine biosynthesis in Peribacillus simplex

Class: Amino-acid biosynthesis. Proteins placed by automatic annotation (unreviewed entries).

Sub-pathway: L-valine from pyruvate
Step 1 of 4: acetolactate synthase (EC 2.2.1.6). Genes: AS888_07785 (A0A109MV15), AS888_07780 (A0A120GNM4)
  2 pyruvate + H(+) = (2S)-2-acetolactate + CO2 [RHEA:25249]
Step 2 of 4: ketol-acid reductoisomerase (NADP(+)) (EC 1.1.1.86); ketol-acid reductoisomerase [NAD(P)(+)] (EC 1.1.1.383). Genes: ilvC (AS888_07775, A0A109MV10)
  (2R)-2,3-dihydroxy-3-methylbutanoate + NADP(+) = (2S)-2-acetolactate + NADPH + H(+) [RHEA:22068]
  (2R,3R)-2,3-dihydroxy-3-methylpentanoate + NADP(+) = (S)-2-ethyl-2-hydroxy-3-oxobutanoate + NADPH + H(+) [RHEA:13493]
Step 3 of 4: dihydroxy-acid dehydratase (EC 4.2.1.9). Genes: ilvD (AS888_12560, A0A120GR49)
  (2R,3R)-2,3-dihydroxy-3-methylpentanoate = (S)-3-methyl-2-oxopentanoate + H2O [RHEA:27694]
  (2R)-2,3-dihydroxy-3-methylbutanoate = 3-methyl-2-oxobutanoate + H2O [RHEA:24809]
Step 4 of 4: branched-chain-amino-acid transaminase (EC 2.6.1.42). Genes: AS888_22630 (A0A109MWL3)
  L-leucine + 2-oxoglutarate = 4-methyl-2-oxopentanoate + L-glutamate [RHEA:18321]
  L-valine + 2-oxoglutarate = 3-methyl-2-oxobutanoate + L-glutamate [RHEA:24813]
  L-isoleucine + 2-oxoglutarate = (S)-3-methyl-2-oxopentanoate + L-glutamate [RHEA:24801]
